A KEGG organism pathway
Organism: Marinobacter sp. JH2 (Prokaryotes > Bacteria > other Gammaproteobacteria > Marinobacter)
The steps and any description are KEGG's general ones. This genome's genes are matched to them by orthology.

Reaction sequence 1:
1. Choline => Betaine aldehyde. Choline + Acceptor <=> Betaine aldehyde + Reduced acceptor (R01025, EC 1.1.99.1). Catalysed by choline dehydrogenase: betA (MARI_20390).
2. Betaine aldehyde => Betaine. Betaine aldehyde + NAD+ + H2O <=> Betaine + NADH + 2 H+ (R02565, EC 1.2.1.8). Catalysed by betaine-aldehyde dehydrogenase: betB (MARI_20380). Alternatively: Betaine aldehyde + NADP+ + H2O <=> Betaine + NADPH + 2 H+ (R02566, EC 1.2.1.8). Catalysed by betaine-aldehyde dehydrogenase: betB.

Reaction sequence 2 (genes listed for only part of it):
1. Tetrahydrofolate <=> 5,10-Methylenetetrahydrofolate. 5,10-Methylenetetrahydrofolate + Glycine + H2O <=> Tetrahydrofolate + L-Serine (R00945, EC 2.1.2.1). Catalysed by glycine hydroxymethyltransferase: glyA (MARI_22170).
2. 5,10-Methylenetetrahydrofolate <=> 5,10-Methenyltetrahydrofolate. 5,10-Methylenetetrahydrofolate + NADP+ <=> 5,10-Methenyltetrahydrofolate + NADPH (R01220, EC 1.5.1.5). Catalysed by methylenetetrahydrofolate dehydrogenase (NADP+) / methenyltetrahydrofolate cyclohydrolase: folD (MARI_15070).
3. 5,10-Methenyltetrahydrofolate <=> 10-Formyltetrahydrofolate. 5,10-Methenyltetrahydrofolate + H2O <=> 10-Formyltetrahydrofolate + H+ (R01655, EC 3.5.4.9). Catalysed by methylenetetrahydrofolate dehydrogenase (NADP+) / methenyltetrahydrofolate cyclohydrolase: folD.
4. 10-Formyltetrahydrofolate <=> Tetrahydrofolate. Reaction R00943. No gene is listed for this step.

Reaction sequence 3 (genes listed for only part of it):
1. L-Methionine => S-Adenosyl-L-methionine. Orthophosphate + Diphosphate + S-Adenosyl-L-methionine <=> ATP + L-Methionine + H2O (R00177, EC 2.5.1.6). Catalysed by S-adenosylmethionine synthetase: metK (MARI_01090).
2. S-Adenosyl-L-methionine => S-Adenosyl-L-homocysteine. Reaction R04858. No gene is listed for this step.
3. S-Adenosyl-L-homocysteine => L-Homocysteine. S-Adenosyl-L-homocysteine + H2O <=> Adenosine + L-Homocysteine (R00192, EC 3.13.2.1). Catalysed by adenosylhomocysteinase: ahcY (MARI_01080).
4. L-Serine + L-Homocysteine => L-Cystathionine. Reaction R01290. No gene is listed for this step.

Further reactions:
  5-Methyltetrahydrofolate <=> Tetrahydrofolate. 5-Methyltetrahydrofolate + L-Homocysteine <=> Tetrahydrofolate + L-Methionine (R00946, EC 2.1.1.13). Catalysed by 5-methyltetrahydrofolate--homocysteine methyltransferase: metH (MARI_11980).
  5,10-Methylenetetrahydrofolate <=> Dihydrofolate. dUMP + 5,10-Methylenetetrahydrofolate <=> Dihydrofolate + dTMP (R02101, EC 2.1.1.45). Catalysed by thymidylate synthase: thyA (MARI_21230).
  Dihydrofolate <=> Tetrahydrofolate. Tetrahydrofolate + NAD+ <=> Dihydrofolate + NADH + H+ (R00936, EC 1.5.1.3). Catalysed by dihydrofolate reductase: dhfrIII (MARI_21220).
  Dihydrofolate <=> Tetrahydrofolate. Tetrahydrofolate + NADP+ <=> Dihydrofolate + NADPH + H+ (R00939, EC 1.5.1.3). Catalysed by dihydrofolate reductase: dhfrIII.
  5,10-Methylenetetrahydrofolate => 5-Methyltetrahydrofolate. 5-Methyltetrahydrofolate + NAD+ <=> 5,10-Methylenetetrahydrofolate + NADH + H+ (R07168, EC 1.5.1.54). Catalysed by methylenetetrahydrofolate reductase (NADH): metF (MARI_01070).
  Folinic acid => 5,10-Methenyltetrahydrofolate. ATP + Folinic acid + H+ <=> ADP + Orthophosphate + 5,10-Methenyltetrahydrofolate (R02301, EC 6.3.3.2). Catalysed by 5-formyltetrahydrofolate cyclo-ligase: MARI_32150.
  5,10-Methenyltetrahydrofolate => Tetrahydrofolate. 5'-Phosphoribosylglycinamide + 5,10-Methenyltetrahydrofolate + H2O <=> 5'-Phosphoribosyl-N-formylglycinamide + Tetrahydrofolate (R04326, EC 2.1.2.2). Catalysed by phosphoribosylglycinamide formyltransferase 1: purN (MARI_07300).
  10-Formyltetrahydrofolate => Tetrahydrofolate. 10-Formyltetrahydrofolate + H2O <=> Formate + Tetrahydrofolate (R00944, EC 3.5.1.10). Catalysed by formyltetrahydrofolate deformylase: purU (MARI_07880).
  10-Formyltetrahydrofolate <=> Tetrahydrofolate. 10-Formyltetrahydrofolate + 5'-Phosphoribosylglycinamide <=> Tetrahydrofolate + 5'-Phosphoribosyl-N-formylglycinamide (R04325, EC 2.1.2.2). Catalysed by phosphoribosylglycinamide formyltransferase 1: purN.
  10-Formyltetrahydrofolate <=> Tetrahydrofolate. 10-Formyltetrahydrofolate + 1-(5'-Phosphoribosyl)-5-amino-4-imidazolecarboxamide <=> Tetrahydrofolate + 1-(5'-Phosphoribosyl)-5-formamido-4-imidazolecarboxamide (R04560, EC 2.1.2.3). Catalysed by phosphoribosylaminoimidazolecarboxamide formyltransferase / IMP cyclohydrolase: purH (MARI_31990).
  Folate => Tetrahydrofolate. Tetrahydrofolate + 2 NAD+ <=> Folate + 2 NADH + 2 H+ (R00937, EC 1.5.1.3). Catalysed by dihydrofolate reductase: dhfrIII.
  Folate => Tetrahydrofolate. Tetrahydrofolate + 2 NADP+ <=> Folate + 2 NADPH + 2 H+ (R00940, EC 1.5.1.3). Catalysed by dihydrofolate reductase: dhfrIII.
  Folate <=> Dihydrofolate. Dihydrofolate + NAD+ <=> Folate + NADH + H+ (R02235, EC 1.5.1.3). Catalysed by dihydrofolate reductase: dhfrIII.
  Folate <=> Dihydrofolate. Dihydrofolate + NADP+ <=> Folate + NADPH + H+ (R02236, EC 1.5.1.3). Catalysed by dihydrofolate reductase: dhfrIII.

Other genes on the map:
  lpd (MARI_09090): dihydrolipoyl dehydrogenase [K00382; EC 1.8.1.4]
  pdhD (MARI_31720): dihydrolipoyl dehydrogenase [K00382; EC 1.8.1.4]
  gcvH (MARI_22460): glycine cleavage system H protein [K02437]

Compounds on the reference map, across all species:
Tetrahydrofolate; 5,10-Methylenetetrahydrofolate; 10-Formyltetrahydrofolate; Dihydrofolate; 5-Methyltetrahydrofolate; 5,10-Methenyltetrahydrofolate; Folate; 5-Formiminotetrahydrofolate; Folinic acid

The pathway described above: One carbon pool by folate - Marinobacter sp. JH2
KEGG pathway marj00670
Class: Metabolism > Metabolism of cofactors and vitamins

Modules complete in this genome:
  Tetrahydrofolate biosynthesis, GTP => THF (M00126)
  Betaine biosynthesis, choline => betaine (M00555)

Related pathways:
  Folate biosynthesis
